nitric oxide biosynthesis II (mammals)

Organism: Rosa chinensis
Source: RchinensisCyc enzyme list, placed on PMN pathways by enzyme name (computationally predicted pathway/genome database)

Identifier: PWY-4983
Synonyms: L-citrulline-NO cycle; L-citrulline-nitric oxide cycle
Pathway class: L-arginine Degradation; Nitric Oxide Biosynthesis; L-arginine Biosynthesis
Evidence in the reference record: computational

Summary (from the reference record of this pathway):
General background: The metabolism of L-arginine comprises various pathways that overlap and interconnect with each other such as the arginine biosynthesis II (acetyl cycle), urea cycle and the citrulline-nitric oxide cycle (this pathway). Nitric oxide (NO), the main product of this cycle, has been established for some time as a unique type of biological messenger in animal cells [PMID 17513437]. Moreover, also plants have been shown to produce NO in a variety of biochemical and chemical processes. NO has been reported to play an important role in signal transduction pathways and is included in such vital physiological responses as modulation of hormonal, wounding and defense responses, and regulation of cell death [PMID 11286923] [PMID 15231269]. About the pathway: The biosynthesis of NO in both plants and animals is primarily catalyzed by nitric oxide synthase (NOS). The debate whether or not NOS exists and operates in plants is ongoing. However, a nitric oxide synthase (AtNOS1) producing NO while converting L-arginine to citrulline has been identified and partially characterized in Arabidopsis thaliana [PMID 14526079]. Nevertheless, the controversies about the enzyme [PMID 17030145] demands further investigation to shed light on biosynthesis and regulation of NO production in plants. Argininosuccinate synthetase (ASS, EC 6.3.4.5) catalyses the condensation of citrulline and aspartate to form argininosuccinate, the immediate precursor of arginine. This enzyme has not yet been identified in Arabidopsis thaliana but the presence of argininosuccinate in Arabidopsis substantiates the existence of the reaction. The final step, the reversible conversion of argininosuccinate to arginate and fumarate catalyzed by the argininosuccinate lyase has been demonstrated in Arabidopsis; the enzyme was partially purified and characterized from Arabidopsis leaves [PMID 17651442]. This enzyme, together with argininosuccinate synthetase is also constituent of the arginine biosynthesis and the urea cycle indicating the complex regulation of these pathways in plants.

Reactions in order:
1. 2 L-arginine + 3 NADPH + H+ + 4 dioxygen => 2 L-citrulline + 2 nitric oxide + 3 NADP+ + 4 H2O (EC 1.14.13.39; NITRIC-OXIDE-SYNTHASE-RXN)
   enzyme: nitric oxide synthase, encoded by RcHm_v2.0_Chr5g0081231, RcHm_v2.0_Chr5g0081271, RcHm_v2.0_Chr3g0484591, RcHm_v2.0_Chr4g0430961, RcHm_v2.0_Chr1g0373881, RcHm_v2.0_Chr1g0374211
   follows step 3
2. L-aspartate + L-citrulline + ATP => H+ + L-arginino-succinate + diphosphate + AMP (EC 6.3.4.5; ARGSUCCINSYN-RXN)
   enzyme: argininosuccinate synthase, encoded by RcHm_v2.0_Chr7g0190471, RcHm_v2.0_Chr7g0190481
3. L-arginino-succinate => L-arginine + fumarate (EC 4.3.2.1; ARGSUCCINLYA-RXN)
   enzyme: argininosuccinate lyase, encoded by RcHm_v2.0_Chr7g0216141, RcHm_v2.0_Chr6g0244231, RcHm_v2.0_Chr1g0340321

Genes (11): RcHm_v2.0_Chr5g0081231, RcHm_v2.0_Chr5g0081271, RcHm_v2.0_Chr3g0484591, RcHm_v2.0_Chr4g0430961, RcHm_v2.0_Chr1g0373881, RcHm_v2.0_Chr1g0374211, RcHm_v2.0_Chr7g0190471, RcHm_v2.0_Chr7g0190481, RcHm_v2.0_Chr7g0216141, RcHm_v2.0_Chr6g0244231, RcHm_v2.0_Chr1g0340321
